Organism: Larkinella knui. Proteins placed by automatic annotation (unreviewed entries).

Sub-pathway: 2-oxobutanoate from L-threonine
Step 1 of 1: threonine ammonia-lyase (EC 4.3.1.19). Genes: ilvA (EHT87_28265, A0A3P1CCK5)
  L-threonine = 2-oxobutanoate + NH4(+) [RHEA:22108]

Sub-pathway: L-isoleucine from 2-oxobutanoate
Step 1 of 4: acetolactate synthase (EC 2.2.1.6). Genes: ilvN (EHT87_28275, A0A3P1CCH5), ilvB (EHT87_28280, A0A3P1CCU6)
  2 pyruvate + H(+) = (2S)-2-acetolactate + CO2 [RHEA:25249]
Step 3 of 4: dihydroxy-acid dehydratase (EC 4.2.1.9). Genes: ilvD (EHT87_28285, A0A3P1CCJ0)
  (2R,3R)-2,3-dihydroxy-3-methylpentanoate = (S)-3-methyl-2-oxopentanoate + H2O [RHEA:27694]
  (2R)-2,3-dihydroxy-3-methylbutanoate = 3-methyl-2-oxobutanoate + H2O [RHEA:24809]
Step 4 of 4: branched-chain-amino-acid transaminase (EC 2.6.1.42). Genes: EHT87_08955 (A0A3P1CMX9)
  L-leucine + 2-oxoglutarate = 4-methyl-2-oxopentanoate + L-glutamate [RHEA:18321]
  L-valine + 2-oxoglutarate = 3-methyl-2-oxobutanoate + L-glutamate [RHEA:24813]
  L-isoleucine + 2-oxoglutarate = (S)-3-methyl-2-oxopentanoate + L-glutamate [RHEA:24801]

Not placed at a step:
Other members. Genes: ilvC (EHT87_28270, A0A3P1CCS6)

Pathway: L-isoleucine biosynthesis (amino-acid biosynthesis) in Larkinella knui.
